Organism: Homo sapiens

Predicted complexes listed under this subunit:
1. [this subunit], HES1 [hu.MAP3]
2. [this subunit], EN1, HES1 [hu.MAP3]
3. [this subunit], TLE4, TLE5 [hu.MAP2]
4. [this subunit], TLE2, TLE4, TLE5 [hu.MAP2]
5. [this subunit], TLE4, DNASE1L2, TBX20 [hu.MAP]
6. TBX1, EN2, [this subunit], HES1, HES4 [hu.MAP3]
7. TBX1, [this subunit], HES1, FBXL14, HES4 [hu.MAP3]
8. UBTF, [this subunit], RUNX2, LEF1 [CFinder, Compleat]
9. RIPPLY3, [this subunit], TLE2, TLE4, TLE5, RIPPLY1, RIPPLY2 [hu.MAP2]

Subunit: TLE1